L-phenylalanine biosynthesis in Fictibacillus macauensis ZFHKF-1

Class: Amino-acid biosynthesis. Proteins placed by automatic annotation (unreviewed entries).

Sub-pathway: phenylpyruvate from prephenate
Step 1 of 1: prephenate dehydratase (EC 4.2.1.51). Genes: A374_13620 (I8AH30)
  prephenate + H(+) = 3-phenylpyruvate + CO2 + H2O [RHEA:21648]
